fatty acid elongation -- saturated in Zymoseptoria brevis
Subsystem of Zymoseptoria_brevis_gca_000966595.ASM96659v1-M-810.5470989025437 (icakin/zt-temperature-prothioconazole), a genome-scale metabolic model of Zymoseptoria brevis. It holds 14 reactions and 4 genes.
The model file names no subsystems; reactions are grouped by the subsystem or pathway that their identifiers have in BiGG, VMH, KEGG or MetaCyc, so a group may be only a fragment of its pathway.

reaction | equation | compartment | EC | gene rule | PMID
UF00026_C: 3-oxoacyl-[acyl-carrier-protein] reductase (1.1.1.100) | 3-oxo-decanoyl-[acp] + NADPH(4-) + H+ -> (R)-3-hydroxy-decanoyl-[acp] + NADP(3-) | cytosol | 1.1.1.100 | KJX92359 or KJX98098 or KJX99297 | -
UF00028_C: 3-oxoacyl-[acyl-carrier-protein] reductase (1.1.1.100) | 3-oxo-dodecanoyl-[acp] + NADPH(4-) -> (R)-3-hydroxy-dodecanoyl-[acp] + 2 H+ + NADP(3-) | cytosol | 1.1.1.100 | KJX92359 or KJX98098 or KJX99297 | -
UF00031_C: 3-oxoacyl-[acyl-carrier-protein] reductase (1.1.1.100) | 3-oxo-hexadecanoyl-[acp] + NADPH(4-) -> (R)-3-hydroxy-palmitoyl-[acp] + 3 H+ + NADP(3-) | cytosol | 1.1.1.100 | KJX92359 or KJX98098 or KJX99297 | -
UF00034_C: 3-oxoacyl-[acyl-carrier-protein] reductase (1.1.1.100) | 3-oxo-stearoyl-[acp] + NADPH(4-) -> (R)-3-hydroxy-stearoyl-[acp] + H+ + NADP(3-) | cytosol | 1.1.1.100 | KJX92359 or KJX98098 or KJX99297 | -
UF00036_C: 3-oxoacyl-[acyl-carrier-protein] reductase (1.1.1.100) | 3-oxo-tetradecanoyl-[acp] + NADPH(4-) -> (R)-3-hydroxy-tetradecanoyl-[acp] + H+ + NADP(3-) | cytosol | 1.1.1.100 | KJX92359 or KJX98098 or KJX99297 | -
UF00037_C: 3-oxoacyl-[acyl-carrier-protein] reductase (1.1.1.100) | 3-oxo-hexanoyl-[acp] + NADPH(4-) + H+ -> (R)-3-hydroxy-hexanoyl-[acp] + NADP(3-) | cytosol | 1.1.1.100 | KJX92359 or KJX98098 or KJX99297 | -
UF02102_C: 3-hydroxyacyl-[acyl-carrier-protein] dehydratase (4.2.1.59) | (R)-3-hydroxy-hexanoyl-[acp] + 2 H+ -> H2O + (2E)-hexenoyl-[acp] | cytosol | 2.3.1.86, 4.2.1.59 | KJX94670 | -
UF00037_M: 3-oxoacyl-[acyl-carrier-protein] reductase (1.1.1.100) | 3-oxo-hexanoyl-[acp] + NADPH(4-) + H+ -> (R)-3-hydroxy-hexanoyl-[acp] + NADP(3-) | mitochondrion | 1.1.1.100 | KJX92359 or KJX98098 or KJX99297 | -
UF02102_M: 3-hydroxyacyl-[acyl-carrier-protein] dehydratase (4.2.1.59) | (R)-3-hydroxy-hexanoyl-[acp] + 2 H+ -> H2O + (2E)-hexenoyl-[acp] | mitochondrion | 2.3.1.86, 4.2.1.59 | KJX94670 | -
UF00038_C: 3-oxoacyl-[acyl-carrier-protein] reductase (1.1.1.100) | 3-oxo-octanoyl-[acp] + NADPH(4-) + H+ -> (R)-3-hydroxy-octanoyl-[acp] + NADP(3-) | cytosol | 1.1.1.100 | KJX92359 or KJX98098 or KJX99297 | -
UF02103_C: 3-hydroxyacyl-[acyl-carrier-protein] dehydratase (4.2.1.59) | (R)-3-hydroxy-octanoyl-[acp] + 2 H+ -> H2O + (2E)-octenoyl-[acp] | cytosol | 2.3.1.86, 4.2.1.59 | KJX94670 | -
UF02101_C: 3-hydroxyacyl-[acyl-carrier-protein] dehydratase (4.2.1.59) | (R)-3-hydroxy-butanoyl-[acp] + 2 H+ -> (2E)-butenoyl-[acp] + H2O | cytosol | 2.3.1.86, 4.2.1.59 | KJX94670 | -
UF02104_C: 3-hydroxyacyl-[acyl-carrier-protein] dehydratase (4.2.1.59) | 3-hydroxyglutarate-methylester-[acp] -> (2E)-glutarate-methylester-[acp] + H2O | cytosol | 2.3.1.86, 4.2.1.59 | KJX94670 | -
UF02105_C: 3-hydroxyacyl-[acyl-carrier-protein] dehydratase (4.2.1.59) | 3-hydroxypimelate-methylester-[acp] -> (2E)-pimelate-methylester-[acp] + H2O | cytosol | 2.3.1.86, 4.2.1.59 | KJX94670 | -

Genes: KJX92359, KJX98098, KJX99297, KJX94670